Organism: Rhodococcus rhodnii LMG 5362. Proteins placed by automatic annotation (unreviewed entries).

Sub-pathway: menaquinol from 1,4-dihydroxy-2-naphthoate
Step 1 of 2: 1,4-dihydroxy-2-naphthoate polyprenyltransferase (EC 2.5.1.74). Genes: menA (Rrhod_1424, R7WPC8)
  an all-trans-polyprenyl diphosphate + 1,4-dihydroxy-2-naphthoate + H(+) = a 2-demethylmenaquinol + CO2 + diphosphate [RHEA:26478]
Step 2 of 2: demethylmenaquinone methyltransferase (EC 2.1.1.163). Genes: menG (Rrhod_2129, R7WR82)
  a 2-demethylmenaquinol + S-adenosyl-L-methionine = a menaquinol + S-adenosyl-L-homocysteine + H(+) [RHEA:42640]

Not placed at a step:
Member: o-succinylbenzoate synthase (EC 4.2.1.113). Genes: menC (Rrhod_2123, R7WMH6)
  (1R,6R)-6-hydroxy-2-succinyl-cyclohexa-2,4-diene-1-carboxylate = 2-succinylbenzoate + H2O [RHEA:10196]
Member: 2-succinyl-5-enolpyruvyl-6-hydroxy-3-cyclohexene-1-carboxylic-acid synthase (EC 2.2.1.9). Genes: menD (Rrhod_2126, R7WMF8)
  isochorismate + 2-oxoglutarate + H(+) = 5-enolpyruvoyl-6-hydroxy-2-succinyl-cyclohex-3-ene-1-carboxylate + CO2 [RHEA:25593]

Pathway: menaquinone biosynthesis (quinol/quinone metabolism) in Rhodococcus rhodnii LMG 5362.
